A KEGG organism pathway
Organism: Dissulfurimicrobium hydrothermale (Prokaryotes > Bacteria > Deltaproteobacteria > Dissulfurimicrobium)
Projected from a reference pathway through KEGG orthologs, so not all of it need apply to this organism.

Reaction sequence 1 (genes listed for only part of it)
(1) Acetyl-CoA => Pyruvate. 2 Reduced ferredoxin + Acetyl-CoA + CO2 + 2 H+ <=> 2 Oxidized ferredoxin + Pyruvate + CoA (R01196, EC 1.2.7.1, 1.2.7.11). Catalysed by pyruvate ferredoxin oxidoreductase alpha subunit: porA (LGS26_04520); pyruvate ferredoxin oxidoreductase beta subunit: LGS26_04525; pyruvate ferredoxin oxidoreductase delta subunit: LGS26_04515; 2-oxoglutarate/2-oxoacid ferredoxin oxidoreductase subunit alpha: LGS26_02830; 2-oxoglutarate/2-oxoacid ferredoxin oxidoreductase subunit beta: LGS26_02835; 2-oxoisovalerate/pyruvate ferredoxin oxidoreductase gamma subunit: LGS26_04510.
(2) Pyruvate => Phosphoenolpyruvate. ATP + Pyruvate + H2O <=> AMP + Phosphoenolpyruvate + Orthophosphate (R00199, EC 2.7.9.2). Catalysed by pyruvate, water dikinase: ppsA (LGS26_06715), LGS26_08740, LGS26_08745, LGS26_08765, LGS26_09240. Alternatively: ATP + Pyruvate + Orthophosphate <=> AMP + Phosphoenolpyruvate + Diphosphate (R00206, EC 2.7.9.1). Catalysed by pyruvate, orthophosphate dikinase: LGS26_08520.
(3) Phosphoenolpyruvate => Oxaloacetate. Reaction R00345. No gene is listed for this step.
Alternative to steps 2-3: Pyruvate => Oxaloacetate. ATP + Pyruvate + HCO3- <=> ADP + Orthophosphate + Oxaloacetate (R00344, EC 6.4.1.1). Catalysed by pyruvate carboxylase: LGS26_05425.
(4) Oxaloacetate => (S)-Malate. (S)-Malate + NAD+ <=> Oxaloacetate + NADH + H+ (R00342, EC 1.1.1.37). Catalysed by malate dehydrogenase: mdh (LGS26_02985).
(5) (S)-Malate <=> Fumarate. (S)-Malate <=> Fumarate + H2O (R01082, EC 4.2.1.2). Catalysed by fumarate hydratase, class I: LGS26_00340.
(6) Fumarate <=> Succinate. Reaction R02164 or R00402. No gene is listed for this step.
(7) Succinate => Succinyl-CoA. Reaction R00405. No gene is listed for this step.
(8) Succinyl-CoA => 2-Oxoglutarate. 2 Reduced ferredoxin + Succinyl-CoA + CO2 + 2 H+ <=> 2 Oxidized ferredoxin + 2-Oxoglutarate + CoA (R01197, EC 1.2.7.11, 1.2.7.3). Catalysed by 2-oxoglutarate/2-oxoacid ferredoxin oxidoreductase subunit alpha: LGS26_02830; 2-oxoglutarate/2-oxoacid ferredoxin oxidoreductase subunit beta: LGS26_02835.
(9) 2-Oxoglutarate => Isocitrate. Isocitrate + NADP+ <=> 2-Oxoglutarate + CO2 + NADPH + H+ (R00267, EC 1.1.1.42). Catalysed by isocitrate dehydrogenase: icd (LGS26_03680).
(10) Isocitrate => cis-Aconitate. Isocitrate <=> cis-Aconitate + H2O (R01900, EC 4.2.1.3). Catalysed by aconitate hydratase: LGS26_02005.
(11) cis-Aconitate => Citrate. Citrate <=> cis-Aconitate + H2O (R01325, EC 4.2.1.3). Catalysed by aconitate hydratase: LGS26_02005.
(12) Citrate => (3S)-Citryl-CoA. Reaction R01322. No gene is listed for this step.
(13) (3S)-Citryl-CoA => Oxaloacetate + Acetyl-CoA. Reaction R00354. No gene is listed for this step.

Reaction sequence 2
(1) CO2 => CO. CO + H2O + 2 Oxidized ferredoxin <=> CO2 + 2 Reduced ferredoxin + 2 H+ (R07157, EC 1.2.7.4). Catalysed by anaerobic carbon-monoxide dehydrogenase catalytic subunit: cooS (LGS26_01950).
(2) From the substrate of step 1: CO2 => Formate. Formate + NADP+ <=> CO2 + NADPH + H+ (R00134, EC 1.17.1.10). Catalysed by formate dehydrogenase (NADP+) alpha subunit: fdhF (LGS26_01895).
(3) Formate + Tetrahydrofolate => 10-Formyltetrahydrofolate. Tetrahydrofolate + Formate + ATP <=> ADP + Orthophosphate + 10-Formyltetrahydrofolate (R00943, EC 6.3.4.3). Catalysed by formate--tetrahydrofolate ligase: LGS26_01960.
(4) 10-Formyltetrahydrofolate => 5,10-Methenyltetrahydrofolate. 5,10-Methenyltetrahydrofolate + H2O <=> 10-Formyltetrahydrofolate + H+ (R01655, EC 3.5.4.9). Catalysed by methylenetetrahydrofolate dehydrogenase (NADP+) / methenyltetrahydrofolate cyclohydrolase: folD (LGS26_01955).
(5) 5,10-Methenyltetrahydrofolate => 5,10-Methylenetetrahydrofolate. 5,10-Methylenetetrahydrofolate + NADP+ <=> 5,10-Methenyltetrahydrofolate + NADPH (R01220, EC 1.5.1.5). Catalysed by methylenetetrahydrofolate dehydrogenase (NADP+) / methenyltetrahydrofolate cyclohydrolase: folD.
(6) 5,10-Methylenetetrahydrofolate => 5-Methyltetrahydrofolate. 5-Methyltetrahydrofolate + NAD+ <=> 5,10-Methylenetetrahydrofolate + NADH + H+ (R07168, EC 1.5.1.54). Catalysed by methylenetetrahydrofolate reductase (NADH): LGS26_08700.
(7) CO + 5-Methyltetrahydrofolate => Tetrahydrofolate + Acetyl-CoA. 5-Methyltetrahydrofolate + Co(I) corrinoid protein + H+ <=> Methyl-Co(III) corrinoid protein + Tetrahydrofolate (R02289, EC 2.1.1.258). Catalysed by 5-methyltetrahydrofolate corrinoid/iron sulfur protein methyltransferase: LGS26_01905. Then: Acetyl-CoA + Co(I) corrinoid protein + H+ <=> CO + Methyl-Co(III) corrinoid protein + CoA (R08433, EC 2.3.1.169). Catalysed by acetyl-CoA synthase: cdhC (LGS26_01915). Alternatively: Tetrahydrofolate + Acetyl-CoA <=> 5-Methyltetrahydrofolate + CoA + CO (R10243, EC 2.1.1.258, 2.3.1.169). Catalysed by acetyl-CoA decarbonylase/synthase, CODH/ACS complex subunit gamma: LGS26_01910; acetyl-CoA synthase: cdhC; 5-methyltetrahydrofolate corrinoid/iron sulfur protein methyltransferase: LGS26_01905.

Further reactions
Acetyl-CoA => Malonyl-CoA. ATP + Acetyl-CoA + HCO3- <=> ADP + Orthophosphate + Malonyl-CoA (R00742, EC 6.4.1.2). Catalysed by acetyl-CoA carboxylase, biotin carboxylase subunit: LGS26_05420; acetyl-CoA carboxylase carboxyl transferase subunit alpha: LGS26_03185.
Acetate => Acetyl-CoA. ATP + Acetate + CoA <=> AMP + Diphosphate + Acetyl-CoA (R00235, EC 6.2.1.1). Catalysed by acetyl-CoA synthetase: acs (LGS26_05510).

The pathway described above: Carbon fixation pathways in prokaryotes - Dissulfurimicrobium hydrothermale
KEGG pathway dhr00720
Class: Metabolism > Energy metabolism

Carbon fixation is an important pathway for autotrophs living in various environments. Plants and cyanobacteria fix CO2 as organic compounds using solar energy mainly by the reductive pentose phosphate cycle (also called Calvin cycle, Calvin-Benson cycle, or Calvin-Benson-Bassham cycle). There are, at least, five additional carbon fixation pathways known to exist in autotrophic bacteria and archaea, which differ in reducing compounds, energy source, and oxygen sensitivity of enzymes. (i) The reductive citric acid cycle (Arnon-Buchanan cycle) is found in microaerophiles and anaerobes, such as green sulfur bacteria. In one complete turn of this cycle, four molecules of CO2 are fixed by the enzymes that are sensitive to oxygen, resulting in the production of one molecule of oxaloacetate, which is itself an intermediate of the cycle. (ii) The reductive acetyl-CoA pathway (Wood-Ljungdahl pathway) is found in strictly anaerobic bacteria and archaea (Proteobacteria, Planctomycetes, Spirochaetes, and Euryarchaeota), some of which are methane-forming. A bifunctional enzyme, carbon monoxide dehydrogenase/acetyl-CoA synthase, catalyzes the reactions from CO2 to CO and from CO2 to a methyl group, and then to generate acetyl-CoA. (iii) The 3-hydroxypropionate bicycle is found in some green non-sulphur bacteria of the family Chloroflexaceae. In one complete turn of this bicycle, three molecules of bicarbonate are converted into one molecule of pyruvate. In addition, this bicycle provides the secondary benefit of useful intermediates for biosynthesis: acetyl-CoA, glyoxylate, and succinyl-CoA. (iv) The hydroxypropionate-hydroxybutyrate cycle is found in aerobic Crenarchaeota, Acidianus, Metallosphaera, and Sulfolobales. Some of the intermediates and the carboxylation reactions are the same as in the 3-hydroxypropionate bicycle. One complete turn of this cycle generates two molecules of acetyl-CoA, one of which is reutilized in the the cycle and the other is removed for cell material biosynthesis. (v) The dicarboxylate-hydroxybutyrate cycle was named after its intermediates: succinate (a kind of dicarboxylate) and hydroxybutyrate. This cycle has been found only in Ignicoccus hospitals, a strictly anaerobic hyperthermophilic archaea. Recent genome study suggests that this cycle may exist in Desulfurococcales (to which Ignicoccus belongs) and Thermoproteales (a taxon close to the origin of archaea). The first half of the cycle, from acetyl-CoA to succinate-CoA, corresponds to the reductive citric acid cycle and the latter half of the cycle, from succinate-CoA to two molecules of acetyl-CoA, corresponds to the hydroxypropionate-hydroxybutyrate cycle.
